Organism: Dysgonomonas gadei ATCC BAA-286. Proteins placed by automatic annotation (unreviewed entries).

Sub-pathway: 2-dehydro-3-deoxy-D-gluconate from pectin
Step 1 of 5: pectinesterase (EC 3.1.1.11). Genes: HMPREF9455_02334 (F5IYV4)
  [(1->4)-alpha-D-galacturonosyl methyl ester](n) + n H2O = [(1->4)-alpha-D-galacturonosyl](n) + n methanol + n H(+) [RHEA:22380]
Step 4 of 5: 5-dehydro-4-deoxy-D-glucuronate isomerase (EC 5.3.1.17). Genes: kduI (HMPREF9455_03751, F5J334)
  5-dehydro-4-deoxy-D-glucuronate = 3-deoxy-D-glycero-2,5-hexodiulosonate [RHEA:23896]

Pathway: pectin degradation (glycan metabolism) in Dysgonomonas gadei ATCC BAA-286.
